D-glycero-D-manno-heptose 7-phosphate biosynthesis in Sulfurimonas lithotrophica

Class: Carbohydrate biosynthesis. Proteins placed by automatic annotation (unreviewed entries).

Sub-pathway: D-glycero-alpha-D-manno-heptose 7-phosphate and D-glycero-beta-D-manno-heptose 7-phosphate from sedoheptulose 7-phosphate
Step 1 of 1: D-sedoheptulose-7-phosphate isomerase (EC 5.3.1.28). Genes: gmhA (FJR48_02430, A0A5P8NZ07)
  2 D-sedoheptulose 7-phosphate = D-glycero-alpha-D-manno-heptose 7-phosphate + D-glycero-beta-D-manno-heptose 7-phosphate [RHEA:27489]
